Pathway: Endocrine and other factor-regulated calcium reabsorption - Desmodus rotundus (common vampire bat)
KEGG pathway dro04961
Organism: Desmodus rotundus (common vampire bat) (Eukaryotes > Animals > Mammals > Chiroptera)
Derived from the reference map by orthology, which does not show that the pathway is active here.
Class: Organismal Systems > Excretory system

Interactions and regulation (reference wiring, genes placed by orthology):
* PTH activates PTH1R.
* PTH1R activates GNAS/112303827 [GNAS].
* GNAS/112303827 [GNAS] activates ADCY6/ADCY9.
* ADCY6/ADCY9 activates 3',5'-Cyclic AMP.
* 3',5'-Cyclic AMP activates PRKACA/PRKACB.
* PRKACA/PRKACB activates TRPV5 by phosphorylation.
* Calcitriol binds VDR.
* VDR induces expression of TRPV5, CALB1 and SLC8A1/SLC8A3/SLC8A2.
* Estradiol-17beta binds ESR1.
* ESR1 induces expression of TRPV5, CALB1, ATP2B3 group (ATP2B3, ATP2B2, ATP2B1, ATP2B4) and SLC8A1/SLC8A3/SLC8A2.
* RAB11A binds TRPV5.
* TRPV5 binds RAB11A.
* KL activates ATP1A1 group (ATP1A1, ATP1A4, ATP1A2, ATP1A3, ATP1B1, ATP1B3, ATP1B2, ATP1B4, FXYD2).
* ATP1A1 group indirectly activates SLC8A1/SLC8A3/SLC8A2.
* KLK1 activates BDKRB2.
* BDKRB2 activates 112300359 [GNAQ].
* 112300359 [GNAQ] activates PLCB4 group (PLCB4, PLCB1, PLCB2, PLCB3).
* PLCB4 group activates Diacylglycerol.
* Diacylglycerol activates PRKCA/PRKCB/PRKCG.
* PRKCA/PRKCB/PRKCG activates TRPV5 by phosphorylation.
* KL activates TRPV5.
* Calcium cation binds CALB1.
* Calcium cation dissociates from CALB1.

Genes:
* KLK1 (112310143): kallikrein-1 isoform X1 [K01325; EC 3.4.21.35]
* DNM3 (112298454): dynamin-3 isoform X1 [K01528; EC 3.6.5.5]
* DNM1 (112306389): LOW QUALITY PROTEIN: dynamin-1 [K01528; EC 3.6.5.5]
* FXYD2 (112314310): sodium/potassium-transporting ATPase subunit gamma isoform X1 [K01538]
* ATP1A1 (112313776): sodium/potassium-transporting ATPase subunit alpha-1 isoform X1 [K01539; EC 7.2.2.13]
* ATP1A4 (112315807): sodium/potassium-transporting ATPase subunit alpha-4 [K01539; EC 7.2.2.13]
* ATP1A2 (112317734): sodium/potassium-transporting ATPase subunit alpha-2 [K01539; EC 7.2.2.13]
* ATP1A3 (112320186): sodium/potassium-transporting ATPase subunit alpha-3 [K01539; EC 7.2.2.13]
* ATP1B1 (112298654): sodium/potassium-transporting ATPase subunit beta-1 [K01540]
* ATP1B3 (112301115): sodium/potassium-transporting ATPase subunit beta-3 [K01540]
* ATP1B2 (112308526): sodium/potassium-transporting ATPase subunit beta-2 [K01540]
* ATP1B4 (112310823): protein ATP1B4 isoform X1 [K01540]
* PRKCA (112316515): protein kinase C alpha type [K02677; EC 2.7.11.13]
* BDKRB2 (112311203): B2 bradykinin receptor [K03916]
* PRKACA (112301523): cAMP-dependent protein kinase catalytic subunit alpha [K04345; EC 2.7.11.11]
* PRKACB (112309395): cAMP-dependent protein kinase catalytic subunit beta [K04345; EC 2.7.11.11]
* PTH1R (112309652): parathyroid hormone/parathyroid hormone-related peptide receptor [K04585]
* GNAS (112303826): guanine nucleotide-binding protein G(s) subunit alpha isoforms XLas isoform X1 [K04632]
* 112303827: neuroendocrine secretory protein 55-like [K04632]
* 112300359: guanine nucleotide-binding protein G(q) subunit alpha [K04634]
* CLTA (112304385): clathrin light chain A isoform X1 [K04644]
* CLTB (112320358): clathrin light chain B isoform X1 [K04645]
* CLTC (112316442): clathrin heavy chain 1 isoform X1 [K04646]
* TRPV5 (112316163): transient receptor potential cation channel subfamily V member 5 [K04974]
* PTH (112303212): parathyroid hormone [K05261]
* SLC8A1 (112297967): sodium/calcium exchanger 1 isoform X1 [K05849]
* SLC8A3 (112311468): sodium/calcium exchanger 3 isoform X1 [K05849]
* SLC8A2 (112312910): sodium/calcium exchanger 2 isoform X1 [K05849]
* ATP2B3 (112296275): plasma membrane calcium-transporting ATPase 3 isoform X1 [K05850; EC 7.2.2.10]
* ATP2B2 (112301133): plasma membrane calcium-transporting ATPase 2 isoform X1 [K05850; EC 7.2.2.10]
* ATP2B1 (112314689): plasma membrane calcium-transporting ATPase 1 isoform X1 [K05850; EC 7.2.2.10]
* ATP2B4 (112317852): plasma membrane calcium-transporting ATPase 4 isoform X1 [K05850; EC 7.2.2.10]
* PLCB4 (112304122): 1-phosphatidylinositol 4,5-bisphosphate phosphodiesterase beta-4 isoform X1 [K05858; EC 3.1.4.11]
* PLCB1 (112304255): 1-phosphatidylinositol 4,5-bisphosphate phosphodiesterase beta-1 isoform X1 [K05858; EC 3.1.4.11]
* PLCB2 (112311437): 1-phosphatidylinositol 4,5-bisphosphate phosphodiesterase beta-2 isoform X1 [K05858; EC 3.1.4.11]
* PLCB3 (112317151): 1-phosphatidylinositol 4,5-bisphosphate phosphodiesterase beta-3 [K05858; EC 3.1.4.11]
* RAB11A (112311234): ras-related protein Rab-11A [K07904]
* ADCY6 (112318673): adenylate cyclase type 6 isoform X1 [K08046; EC 4.6.1.1]
* ADCY9 (112298360): adenylate cyclase type 9 [K08049; EC 4.6.1.1]
* VDR (112318327): vitamin D3 receptor [K08539]
* ESR1 (112297404): estrogen receptor alpha [K08550]
* AP2A1 (112310049): AP-2 complex subunit alpha-1 [K11824]
* AP2A2 (112317081): AP-2 complex subunit alpha-2 isoform X1 [K11824]
* AP2B1 (112298620): LOW QUALITY PROTEIN: AP-2 complex subunit beta [K11825]
* AP2M1 (112307925): AP-2 complex subunit mu isoform X1 [K11826]
* AP2S1 (112312929): AP-2 complex subunit sigma isoform X1 [K11827]
* KL (112313622): LOW QUALITY PROTEIN: klotho [K14756; EC 3.2.1.31]
* CALB1 (112310310): calbindin isoform X1 [K14757]
* PRKCB (112304830): protein kinase C beta type [K19662; EC 2.7.11.13]
* PRKCG (112321262): protein kinase C gamma type [K19663; EC 2.7.11.13]
* DNM2 (112301362): dynamin-2 isoform X1 [K23484; EC 3.6.5.5]
